Organism: Bacillus cytotoxicus NVH 391-98. Proteins placed by automatic annotation (unreviewed entries).

Sub-pathway: menaquinol from 1,4-dihydroxy-2-naphthoate
Step 1 of 2: 1,4-dihydroxy-2-naphthoate polyprenyltransferase (EC 2.5.1.74). Genes: menA (Bcer98_3495, A7GU93)
  an all-trans-polyprenyl diphosphate + 1,4-dihydroxy-2-naphthoate + H(+) = a 2-demethylmenaquinol + CO2 + diphosphate [RHEA:26478]

Not placed at a step:
Member: o-succinylbenzoate synthase (EC 4.2.1.113). Genes: menC (Bcer98_3489, A7GU87)
  (1R,6R)-6-hydroxy-2-succinyl-cyclohexa-2,4-diene-1-carboxylate = 2-succinylbenzoate + H2O [RHEA:10196]
Member: 2-succinyl-6-hydroxy-2,4-cyclohexadiene-1-carboxylate synthase (EC 4.2.99.20). Genes: menH (Bcer98_3492, A7GU90)
  5-enolpyruvoyl-6-hydroxy-2-succinyl-cyclohex-3-ene-1-carboxylate = (1R,6R)-6-hydroxy-2-succinyl-cyclohexa-2,4-diene-1-carboxylate + pyruvate [RHEA:25597]
Member: 1,4-dihydroxy-2-naphthoyl-CoA synthase (EC 4.1.3.36). Genes: menB (Bcer98_3491, A7GU89)
  2-succinylbenzoyl-CoA + H(+) = 1,4-dihydroxy-2-naphthoyl-CoA + H2O [RHEA:26562]

Pathway: menaquinone biosynthesis (quinol/quinone metabolism) in Bacillus cytotoxicus NVH 391-98.
